Nicotinate and nicotinamide metabolism - Gemella sp. oral taxon 928
KEGG pathway got00760
Organism: Gemella sp. oral taxon 928 (Prokaryotes > Bacteria > Bacilli > Gemella)
Projected from a reference pathway through KEGG orthologs, so not all of it need apply to this organism.
Class: Metabolism > Metabolism of cofactors and vitamins

Reactions
Nicotinate D-ribonucleotide <=> Deamino-NAD+. ATP + Nicotinate D-ribonucleotide <=> Diphosphate + Deamino-NAD+ (R03005, EC 2.7.7.1, 2.7.7.18). Catalysed by nicotinate-nucleotide adenylyltransferase: AXE85_07180; HTH-type transcriptional regulator, transcriptional repressor of NAD biosynthesis genes: AXE85_06545.
Deamino-NAD+ => NAD+. ATP + Deamino-NAD+ + Ammonia <=> AMP + Diphosphate + NAD+ (R00189, EC 6.3.1.5). Catalysed by NAD+ synthase: nadE (AXE85_01390).
Nicotinate D-ribonucleotide <=> Nicotinate. Nicotinate D-ribonucleotide + Diphosphate + ADP + Orthophosphate <=> Nicotinate + 5-Phospho-alpha-D-ribose 1-diphosphate + ATP + H2O + H+ (R01724, EC 6.3.4.21). Catalysed by nicotinate phosphoribosyltransferase: AXE85_01385.
Nicotinate D-ribonucleoside <=> Nicotinate. Nicotinate D-ribonucleoside + Orthophosphate <=> Nicotinate + alpha-D-Ribose 1-phosphate + H+ (R02295, EC 2.4.2.1). Catalysed by purine-nucleoside phosphorylase: AXE85_07610; purine-nucleoside phosphorylase: AXE85_07025.
Nicotinamide D-ribonucleotide <=> NAD+. ATP + Nicotinamide D-ribonucleotide <=> Diphosphate + NAD+ (R00137, EC 2.7.7.1, 2.7.7.18). Catalysed by nicotinate-nucleotide adenylyltransferase: AXE85_07180; HTH-type transcriptional regulator, transcriptional repressor of NAD biosynthesis genes: AXE85_06545.
NAD+ => NADP+. ATP + NAD+ <=> ADP + NADP+ (R00104, EC 2.7.1.23). Catalysed by NAD+ kinase: AXE85_08030.
Nicotinamide-beta-riboside <=> Nicotinamide. Nicotinamide-beta-riboside + Orthophosphate <=> Nicotinamide + alpha-D-Ribose 1-phosphate (R02294, EC 2.4.2.1). Catalysed by purine-nucleoside phosphorylase: AXE85_07610; purine-nucleoside phosphorylase: AXE85_07025.
Nicotinamide-beta-riboside => Nicotinamide D-ribonucleotide. ATP + Nicotinamide-beta-riboside <=> ADP + Nicotinamide D-ribonucleotide (R02324, EC 2.7.1.22). Catalysed by HTH-type transcriptional regulator, transcriptional repressor of NAD biosynthesis genes: AXE85_06545.
